Pyruvate fermentation to lactate in Caloramator proteoclasticus DSM 10124

Class: Fermentation. Proteins placed by automatic annotation (unreviewed entries).

Sub-pathway: (S)-lactate from pyruvate
Step 1 of 1: L-lactate dehydrogenase (EC 1.1.1.27). Genes: ldh (SAMN02746091_00354, A0A1M4TD42)
  (S)-lactate + NAD(+) = pyruvate + NADH + H(+) [RHEA:23444]
